Gluconeogenesis in Streptomyces albireticuli

Class: Carbohydrate biosynthesis. Proteins placed by automatic annotation (unreviewed entries).

Member: phosphoenolpyruvate carboxykinase (GTP) (EC 4.1.1.32). Genes: pckG (CK936_35810, A0A2A2CYI1)
  oxaloacetate + GTP = phosphoenolpyruvate + GDP + CO2 [RHEA:10388]
Member: fructose-bisphosphatase (EC 3.1.3.11). Genes: glpX (CK936_26895, A0A2A2D0E7)
  beta-D-fructose 1,6-bisphosphate + H2O = beta-D-fructose 6-phosphate + phosphate [RHEA:11064]
Member: pyruvate, water dikinase (EC 2.7.9.2). Genes: CK936_14395 (A0A2A2D9Q2)
  pyruvate + ATP + H2O = phosphoenolpyruvate + AMP + phosphate + 2 H(+) [RHEA:11364]
Member: glucose-6-phosphate isomerase (EC 5.3.1.9). Genes: pgi (CK936_27260, A0A2A2D386)
  alpha-D-glucose 6-phosphate = beta-D-fructose 6-phosphate [RHEA:11816]
Member: triose-phosphate isomerase (EC 5.3.1.1). Genes: tpiA (CK936_27275, A0A2A2D2X2)
  D-glyceraldehyde 3-phosphate = dihydroxyacetone phosphate [RHEA:18585]
